Pathway: Valine, leucine and isoleucine degradation - Staphylococcus sp. AntiMn-1
KEGG pathway stap00280
Organism: Staphylococcus sp. AntiMn-1 (Prokaryotes > Bacteria > Bacilli > Staphylococcus)
Derived from the reference map by orthology, which does not show that the pathway is active here.
Only part of this genome's gene assignments is listed here.
Class: Metabolism > Amino acid metabolism

[Reactions]
* L-Leucine <=> 4-Methyl-2-oxopentanoate. L-Leucine + 2-Oxoglutarate <=> 4-Methyl-2-oxopentanoate + L-Glutamate (R01090, EC 2.6.1.42). Catalysed by branched-chain amino acid aminotransferase: AOB58_1427.
* 4-Methyl-2-oxopentanoate + Thiamin diphosphate => 3-Methyl-1-hydroxybutyl-ThPP. 4-Methyl-2-oxopentanoate + Thiamin diphosphate <=> 3-Methyl-1-hydroxybutyl-ThPP + CO2 (R07601, EC 1.2.4.4). Catalysed by 2-oxoisovalerate dehydrogenase E1 component subunit alpha: AOB58_425; 2-oxoisovalerate dehydrogenase E1 component subunit beta: AOB58_426.
* 3-Methyl-1-hydroxybutyl-ThPP + Enzyme N6-(lipoyl)lysine <=> [Dihydrolipoyllysine-residue (2-methylpropanoyl)transferase] S-(3-methylbutanoyl)dihydrolipoyllysine + Thiamin diphosphate (R07602, EC 1.2.4.4). Catalysed by 2-oxoisovalerate dehydrogenase E1 component subunit alpha: AOB58_425; 2-oxoisovalerate dehydrogenase E1 component subunit beta: AOB58_426.
* [Dihydrolipoyllysine-residue (2-methylpropanoyl)transferase] S-(3-methylbutanoyl)dihydrolipoyllysine => 3-Methylbutanoyl-CoA + Enzyme N6-(dihydrolipoyl)lysine. 3-Methylbutanoyl-CoA + Enzyme N6-(dihydrolipoyl)lysine <=> CoA + [Dihydrolipoyllysine-residue (2-methylpropanoyl)transferase] S-(3-methylbutanoyl)dihydrolipoyllysine (R04097, EC 2.3.1.168). Catalysed by 2-oxoisovalerate dehydrogenase E2 component (dihydrolipoyl transacylase): AOB58_427.
* Enzyme N6-(dihydrolipoyl)lysine => Enzyme N6-(lipoyl)lysine. Enzyme N6-(dihydrolipoyl)lysine + NAD+ <=> Enzyme N6-(lipoyl)lysine + NADH + H+ (R07618, EC 1.8.1.4). Catalysed by dihydrolipoyl dehydrogenase: AOB58_424, AOB58_903.
* 3-Methyl-2-oxobutanoic acid + Thiamin diphosphate => 2-Methyl-1-hydroxypropyl-ThPP. 3-Methyl-2-oxobutanoic acid + Thiamin diphosphate <=> 2-Methyl-1-hydroxypropyl-ThPP + CO2 (R07599, EC 1.2.4.4). Catalysed by 2-oxoisovalerate dehydrogenase E1 component subunit alpha: AOB58_425; 2-oxoisovalerate dehydrogenase E1 component subunit beta: AOB58_426.
* 2-Methyl-1-hydroxypropyl-ThPP + Enzyme N6-(lipoyl)lysine <=> [Dihydrolipoyllysine-residue (2-methylpropanoyl)transferase] S-(2-methylpropanoyl)dihydrolipoyllysine + Thiamin diphosphate (R07600, EC 1.2.4.4). Catalysed by 2-oxoisovalerate dehydrogenase E1 component subunit alpha: AOB58_425; 2-oxoisovalerate dehydrogenase E1 component subunit beta: AOB58_426.
* (S)-3-Methyl-2-oxopentanoic acid + Thiamin diphosphate => 2-Methyl-1-hydroxybutyl-ThPP. (S)-3-Methyl-2-oxopentanoic acid + Thiamin diphosphate <=> 2-Methyl-1-hydroxybutyl-ThPP + CO2 (R07603, EC 1.2.4.4). Catalysed by 2-oxoisovalerate dehydrogenase E1 component subunit alpha: AOB58_425; 2-oxoisovalerate dehydrogenase E1 component subunit beta: AOB58_426.
* Enzyme N6-(lipoyl)lysine + 2-Methyl-1-hydroxybutyl-ThPP => [Dihydrolipoyllysine-residue (2-methylpropanoyl)transferase] S-(2-methylbutanoyl)dihydrolipoyllysine + Thiamin diphosphate. 2-Methyl-1-hydroxybutyl-ThPP + Enzyme N6-(lipoyl)lysine <=> [Dihydrolipoyllysine-residue (2-methylpropanoyl)transferase] S-(2-methylbutanoyl)dihydrolipoyllysine + Thiamin diphosphate (R07604, EC 1.2.4.4). Catalysed by 2-oxoisovalerate dehydrogenase E1 component subunit alpha: AOB58_425; 2-oxoisovalerate dehydrogenase E1 component subunit beta: AOB58_426.
* [Dihydrolipoyllysine-residue (2-methylpropanoyl)transferase] S-(2-methylbutanoyl)dihydrolipoyllysine => (S)-2-Methylbutanoyl-CoA + Enzyme N6-(dihydrolipoyl)lysine. (S)-2-Methylbutanoyl-CoA + Enzyme N6-(dihydrolipoyl)lysine <=> CoA + [Dihydrolipoyllysine-residue (2-methylpropanoyl)transferase] S-(2-methylbutanoyl)dihydrolipoyllysine (R03174, EC 2.3.1.168). Catalysed by 2-oxoisovalerate dehydrogenase E2 component (dihydrolipoyl transacylase): AOB58_427.
* 2-Methylacetoacetyl-CoA => Propanoyl-CoA + Acetyl-CoA. Propanoyl-CoA + Acetyl-CoA <=> CoA + 2-Methylacetoacetyl-CoA (R00927, EC 2.3.1.16). Catalysed by acetyl-CoA acyltransferase: AOB58_1739.
* Acetyl-CoA <=> Acetoacetyl-CoA. 2 Acetyl-CoA <=> CoA + Acetoacetyl-CoA (R00238, EC 2.3.1.16, 2.3.1.9). Catalysed by acetyl-CoA C-acetyltransferase: AOB58_1356, AOB58_2188; acetyl-CoA acyltransferase: AOB58_1739.
* Acetyl-CoA + Acetoacetyl-CoA => (S)-3-Hydroxy-3-methylglutaryl-CoA. (S)-3-Hydroxy-3-methylglutaryl-CoA + CoA <=> Acetyl-CoA + H2O + Acetoacetyl-CoA (R01978, EC 2.3.3.10). Catalysed by hydroxymethylglutaryl-CoA synthase: AOB58_2187.
* [Dihydrolipoyllysine-residue (2-methylpropanoyl)transferase] S-(2-methylpropanoyl)dihydrolipoyllysine => 2-Methylpropanoyl-CoA + Enzyme N6-(dihydrolipoyl)lysine. 2-Methylpropanoyl-CoA + Enzyme N6-(dihydrolipoyl)lysine <=> CoA + [Dihydrolipoyllysine-residue (2-methylpropanoyl)transferase] S-(2-methylpropanoyl)dihydrolipoyllysine (R02662, EC 2.3.1.168). Catalysed by 2-oxoisovalerate dehydrogenase E2 component (dihydrolipoyl transacylase): AOB58_427.
* (S)-Methylmalonate semialdehyde => Methylmalonate. (S)-Methylmalonate semialdehyde + NAD+ + H2O <=> Methylmalonate + NADH + H+ (R03869, EC 1.2.1.3). Catalysed by aldehyde dehydrogenase (NAD+): AOB58_2625.
* Acetoacetate <=> Acetoacetyl-CoA. Succinyl-CoA + Acetoacetate <=> Succinate + Acetoacetyl-CoA (R00410, EC 2.8.3.5). Catalysed by 3-oxoacid CoA-transferase subunit A: AOB58_1463; 3-oxoacid CoA-transferase subunit B: AOB58_1462.
* L-Valine <=> 3-Methyl-2-oxobutanoic acid. L-Valine + 2-Oxoglutarate <=> 3-Methyl-2-oxobutanoic acid + L-Glutamate (R01214, EC 2.6.1.42). Catalysed by branched-chain amino acid aminotransferase: AOB58_1427.
* L-Isoleucine <=> (S)-3-Methyl-2-oxopentanoic acid. L-Isoleucine + 2-Oxoglutarate <=> (S)-3-Methyl-2-oxopentanoic acid + L-Glutamate (R02199, EC 2.6.1.42). Catalysed by branched-chain amino acid aminotransferase: AOB58_1427.
* L-3-Aminoisobutanoate <=> (S)-Methylmalonate semialdehyde. L-3-Aminoisobutanoate + 2-Oxoglutarate <=> (S)-Methylmalonate semialdehyde + L-Glutamate (R04188, EC 2.6.1.22). Catalysed by 4-aminobutyrate aminotransferase / (S)-3-amino-2-methylpropionate transaminase / 5-aminovalerate transaminase: AOB58_2029.
